EMBL GEMs Mycobacterium colombiense CECT 3035: Pentose phosphate pathway
Organism: Mycobacterium colombiense CECT 3035
10 reactions and 9 genes.
The model file names no subsystems; reactions are grouped by the subsystem or pathway that their identifiers have in BiGG, VMH, KEGG or MetaCyc, so a group may be only a fragment of its pathway.

reaction | equation | compartment | EC | gene rule | PMID
G6PBDH: Beta-D-Glucose-6-phosphate NADP+ 1-oxoreductase | NADP+ + Beta D glucose 6 phosphate => 6-phospho-D-glucono-1,5-lactone + H+ + NADPH | cytosol | 1.1.1.49 | zwf | -
G6PDH2r: Glucose 6-phosphate dehydrogenase | D-Glucose 6-phosphate + NADP+ <=> 6-phospho-D-glucono-1,5-lactone + H+ + NADPH | cytosol | 1.1.1.49 | zwf or zwf or MCOL_RS23730 | -
PGL: 6-phosphogluconolactonase | 6-phospho-D-glucono-1,5-lactone + H2O => 6-Phospho-D-gluconate + H+ | cytosol | 3.1.1.31 | pgl | -
GND: Phosphogluconate dehydrogenase | 6-Phospho-D-gluconate + NADP+ => CO2 + NADPH + D-Ribulose 5-phosphate | cytosol | 1.1.1.44 | gndA or gnd | -
RPE: Ribulose 5-phosphate 3-epimerase | D-Ribulose 5-phosphate <=> D-Xylulose 5-phosphate | cytosol | 5.1.3.1 | rpe | -
TKT2: Transketolase | D-Erythrose 4-phosphate + D-Xylulose 5-phosphate <=> D-Fructose 6-phosphate + Glyceraldehyde 3-phosphate | cytosol | 2.2.1.1 | - | -
TALA: Transaldolase | Glyceraldehyde 3-phosphate + Sedoheptulose 7-phosphate <=> D-Erythrose 4-phosphate + D-Fructose 6-phosphate | cytosol | 2.2.1.2 | tal | -
FBA3: Sedoheptulose 1,7-bisphosphate D-glyceraldehyde-3-phosphate-lyase | Sedoheptulose 1,7-bisphosphate <=> Dihydroxyacetone phosphate + D-Erythrose 4-phosphate | cytosol | 4.1.2.13 | MCOL_RS03680 | -
RPI: Ribose-5-phosphate isomerase | Alpha-D-Ribose 5-phosphate <=> D-Ribulose 5-phosphate | cytosol | 5.3.1.6 | WP_085977866.1 | -
PFK_3: Phosphofructokinase (s7p) | ATP + Sedoheptulose 7-phosphate => ADP + H+ + Sedoheptulose 1,7-bisphosphate | cytosol | 2.7.1.11 | - | -

Genes: MCOL_RS03680, zwf, MCOL_RS23730, gndA, gnd, pgl, rpe, WP_085977866.1, tal